Protein biosynthesis > organelle machinery > plastidial ribosome > small ribosomal subunit proteome > component psRPS20
Gossypium hirsutum, MapMan bin assignment (PLAZA 5.0)

Identifier: 17.7.2.2.20
Parent bin: Protein biosynthesis > organelle machinery > plastidial ribosome > small ribosomal subunit proteome

Genes assigned to this bin (3):
- Gohir.A04G035600
- Gohir.A13G146850
- Gohir.D05G347800
